Dimethylallyl diphosphate biosynthesis in Marinisporobacter balticus

Class: Isoprenoid biosynthesis. Proteins placed by automatic annotation (unreviewed entries).

Sub-pathway: dimethylallyl diphosphate from (2E)-4-hydroxy-3-methylbutenyl diphosphate
Step 1 of 1: 4-hydroxy-3-methylbut-2-enyl diphosphate reductase (EC 1.17.7.4). Genes: ispH (EV214_10117, A0A4R2L3I6)
  dimethylallyl diphosphate + 2 oxidized [2Fe-2S]-[ferredoxin] + H2O = (2E)-4-hydroxy-3-methylbut-2-enyl diphosphate + 2 reduced [2Fe-2S]-[ferredoxin] + 2 H(+) [RHEA:24825]
  isopentenyl diphosphate + 2 oxidized [2Fe-2S]-[ferredoxin] + H2O = (2E)-4-hydroxy-3-methylbut-2-enyl diphosphate + 2 reduced [2Fe-2S]-[ferredoxin] + 2 H(+) [RHEA:24488]
